Zosma65g00210 targets
Zostera marina, PlantRegMap

Method: promoter scan with the factor's binding motif, no further support

Genes with the motif in their promoter (266):
Zosma87g00840, Zosma252g00230, Zosma1g03940, Zosma18g00850, Zosma477g00020, Zosma284g00060, Zosma160g00050, Zosma70g00430, Zosma26g01420, Zosma91g00010, Zosma288g00040, Zosma92g00400, Zosma21g00560, Zosma266g00030, Zosma10g01430, Zosma57g00710, Zosma9g01750, Zosma30g01120, Zosma5g01750, Zosma9g00310, Zosma135g00390, Zosma54g01130, Zosma103g00740, Zosma154g00270, Zosma41g01410,
Zosma120g00030, Zosma2g01450, Zosma25g00940, Zosma1730g00020, Zosma122g00570, Zosma15g00680, Zosma78g00980, Zosma54g01030, Zosma924g00010, Zosma236g00200, Zosma6g00590, Zosma87g00580, Zosma229g00030, Zosma78g00290, Zosma8g01650, Zosma90g00090, Zosma9g00690, Zosma123g00120, Zosma114g00990, Zosma277g00100, Zosma346g00040, Zosma37g01290, Zosma188g00120, Zosma105g00590, Zosma28g00430,
Zosma188g00250, Zosma12g00340, Zosma4g01070, Zosma6g02150, Zosma222g00100, Zosma250g00070, Zosma15g00950, Zosma159g00290, Zosma113g00140, Zosma114g00190, Zosma93g01030, Zosma199g00190, Zosma338g00180, Zosma60g00120, Zosma5g00920, Zosma1429g00010, Zosma372g00120, Zosma124g00170, Zosma234g00030, Zosma85g00260, Zosma32g00520, Zosma82g00040, Zosma99g00860, Zosma58g00100, Zosma198g00270,
Zosma66g00690, Zosma231g00140, Zosma195g00300, Zosma53g00240, Zosma30g01220, Zosma223g00180, Zosma228g00220, Zosma43g00730, Zosma117g00490, Zosma132g00480, Zosma67g00190, Zosma219g00120, Zosma108g00290, Zosma179g00260, Zosma76g00250, Zosma33g00840, Zosma115g00140, Zosma181g00340, Zosma178g00030, Zosma248g00420, Zosma60g00480, Zosma179g00370, Zosma199g00260, Zosma93g00830, Zosma106g00200,
Zosma361g00050, Zosma1g01230, Zosma101g00720, Zosma271g00240, Zosma16g00080, Zosma15g00960, Zosma26g00410, Zosma181g00240, Zosma175g00160, Zosma8g00820, Zosma193g00130, Zosma351g00170, Zosma54g01210, Zosma258g00200, Zosma1g00410, Zosma33g00600, Zosma193g00420, Zosma68g00170, Zosma243g00090, Zosma174g00180, Zosma545g00050, Zosma41g00640, Zosma78g00660, Zosma45g00470, Zosma13g00200,
Zosma54g01200, Zosma2g02650, Zosma161g00100, Zosma19g01030, Zosma170g00110, Zosma15g00050, Zosma345g00030, Zosma87g00920, Zosma216g00040, Zosma258g00250, Zosma545g00040, Zosma44g01310, Zosma101g00850, Zosma84g00120, Zosma182g00360, Zosma157g00210, Zosma31g01400, Zosma119g00280, Zosma49g00080, Zosma171g00600, Zosma74g00610, Zosma169g00270, Zosma87g00910, Zosma7g00050, Zosma76g00900,
Zosma319g00090, Zosma72g00510, Zosma138g00110, Zosma41g01070, Zosma52g00690, Zosma7g01240, Zosma118g00590, Zosma8g00750, Zosma288g00030, Zosma14g00390, Zosma78g00250, Zosma21g00570, Zosma2g01310, Zosma106g00020, Zosma105g00160, Zosma383g00120, Zosma161g00090, Zosma102g00090, Zosma22g00590, Zosma87g00570, Zosma287g00200, Zosma30g01230, Zosma52g00430, Zosma66g00060, Zosma88g00590,
Zosma97g00590, Zosma36g00370, Zosma182g00370, Zosma144g00250, Zosma46g00480, Zosma128g00390, Zosma25g00370, Zosma15g00030, Zosma82g00920, Zosma159g00250, Zosma34g01070, Zosma125g00080, Zosma97g00150, Zosma32g00700, Zosma5g01260, Zosma83g00340, Zosma406g00020, Zosma22g01400, Zosma213g00030, Zosma157g00200, Zosma201g00090, Zosma839g00010, Zosma44g00860, Zosma103g00730, Zosma43g00630,
Zosma3g01170, Zosma2g01580, Zosma373g00280, Zosma218g00090, Zosma386g00080, Zosma7g00490, Zosma35g00220, Zosma211g00140, Zosma281g00050, Zosma3g00480, Zosma264g00040, Zosma86g00130, Zosma49g00880, Zosma66g00390, Zosma171g00590, Zosma105g00170, Zosma13g00020, Zosma345g00040, Zosma3g01020, Zosma70g00350, Zosma65g00790, Zosma271g00140, Zosma515g00030, Zosma38g00960, Zosma271g00130,
Zosma487g00080, Zosma250g00050, Zosma31g01580, Zosma11g00280, Zosma80g00500, Zosma44g00850, Zosma241g00460, Zosma237g00150, Zosma206g00240, Zosma175g00170, Zosma156g00020, Zosma162g00550, Zosma89g01160, Zosma77g00290, Zosma14g00480, Zosma52g00680, Zosma156g00080, Zosma4g00840, Zosma264g00130, Zosma420g00010, Zosma170g00520, Zosma40g00110, Zosma35g00130, Zosma159g00300, Zosma3g00820,
Zosma265g00150, Zosma42g01330, Zosma2g02290, Zosma68g00700, Zosma72g00310, Zosma33g00630, Zosma277g00090, Zosma1g01320, Zosma20g00980, Zosma16g00900, Zosma6g01410, Zosma229g00040, Zosma150g00040, Zosma54g01140, Zosma9g00500, Zosma367g00060
